Gibberellin signaling

Organism: Papaver somniferum
Source: Plant Reactome R-PSO-5679411; GO: gibberellin mediated signaling pathway (GO:0010476)

Inferred computationally, by protein orthology, from the curated rice pathway; names of forms and residue numbers follow that pathway's proteins.

Part of: Hormone signaling, transport, and metabolism

Steps (the source gives no order; links and order are inferred where one step's product is used by another):

(1) GID1 binds GA4
GA4 [cytosol] + Homologues of GID1 (LOC_Os05g33730) [cytosol] → GA-GID1 complex [nucleoplasm]
Where:
  GA4 = gibberellin A4
  Homologues of GID1 (LOC_Os05g33730) = any of LOC113350180, LOC113357283, LOC113318658
  GA-GID1 complex = complex of GA4, Homologues of GID1 (LOC_Os05g33730)
Leads to: step 3, step 2

(2) Transport of GA-GID1 complex to nucleus
GA-GID1 complex → GA-GID1 complex
Compartment: nucleoplasm
Leads to: step 3

(3) GA-GID1 complex binds SLR1/DELLA like
GA-GID1 complex + Homologues of SLR1 → GID1-GA-DELLA complex
Compartment: nucleoplasm
Where:
  Homologues of SLR1 = any of LOC113282065, LOC113275547
  GID1-GA-DELLA complex = complex of GA-GID1 complex, Homologues of SLR1

(4) GID1-GA-DELLA/SLR1/GID2 polyubiquitination and degradation
GID1-GA-DELLA/SLR1/ GID2 [nucleoplasm] → polyubquitination and proteosomal degradation of DELLA/SLR1
Where:
  GID1-GA-DELLA/SLR1/ GID2 = complex of GID1-GA-DELLA complex, Ghost homologue of GID 2 (LOC_Os02g36974)

(5) IDD-like-regulated transcription
IDD like → IDD induced transcription
Compartment: nucleoplasm
Positive regulators: Homologues of SLR1
Where:
  IDD like = any of Homologues of IDD like (LOC_Os01g14010), Homologues of IDD like (LOC_Os04g47860), Homologues of IDD like (LOC_Os08g36390)
  Homologues of IDD like (LOC_Os01g14010) = any of LOC113347815, LOC113349574
  Homologues of IDD like (LOC_Os04g47860) = any of LOC113298308, LOC113303198
  Homologues of IDD like (LOC_Os08g36390) = any of LOC113298364, LOC113303141

(6) PIF-like-regulated transcription
LOC113287256 → PIF regulated transcription
Compartment: nucleoplasm

(7) BZR/BES-regulated transcription
BZR/BES → BZR regulated transcription
Compartment: nucleoplasm
Negative regulators: Homologues of SLR1
Where:
  BZR/BES = any of LOC113357078, LOC113295925

Genes (14): LOC113275547, LOC113282065, LOC113287256, LOC113295925, LOC113298308, LOC113298364, LOC113303141, LOC113303198, LOC113318658, LOC113347815, LOC113349574, LOC113350180, LOC113357078, LOC113357283